Organism: Thermosipho japonicus. Proteins placed by automatic annotation (unreviewed entries).

Sub-pathway: dimethylallyl diphosphate from (2E)-4-hydroxy-3-methylbutenyl diphosphate
Step 1 of 1: 4-hydroxy-3-methylbut-2-enyl diphosphate reductase (EC 1.17.7.4). Genes: ispH (HNP65_000022, A0A841GRF0)
  dimethylallyl diphosphate + 2 oxidized [2Fe-2S]-[ferredoxin] + H2O = (2E)-4-hydroxy-3-methylbut-2-enyl diphosphate + 2 reduced [2Fe-2S]-[ferredoxin] + 2 H(+) [RHEA:24825]
  isopentenyl diphosphate + 2 oxidized [2Fe-2S]-[ferredoxin] + H2O = (2E)-4-hydroxy-3-methylbut-2-enyl diphosphate + 2 reduced [2Fe-2S]-[ferredoxin] + 2 H(+) [RHEA:24488]

Pathway: dimethylallyl diphosphate biosynthesis (isoprenoid biosynthesis) in Thermosipho japonicus.
